Hydrolases: acting on carbon-sulfur bonds (EC 3.13) in the metabolic network seed_Seed224324_1 of Aquifex aeolicus (strain VF5)

- S-Adenosyl-L-homocysteine hydrolase (rxn00141): S-adenosyl-L-homocysteine + H2O <=> adenosine + L-homocysteine [cytoplasm]. Genes: peg.819. EC 3.13.2.1
